One subsystem of Lelliottia_amnigena_S3_bc3__testmultiplegenomes_RAST_fbamodel_SEED_model (TheMEMOLab/SalmonMicrobialGenomeAtlas_SMGA), a genome-scale metabolic model of Lelliottia amnigena: 14 reactions and 12 genes.
The model file names no subsystems; reactions are grouped by the subsystem or pathway that their identifiers have in BiGG, VMH, KEGG or MetaCyc, so a group may be only a fragment of its pathway.

1. 5-Amino-2-oxopentanoate:2-oxoglutarate aminotransferase, EC 2.6.1.9
   2-Oxoglutarate + L-histidinol-phosphate <-> L-Glutamate + imidazole acetol-phosphate  (cytosol_0)
   Genes: Lelliottia_amnigena_S3_bc3__testmultiplegenomes.RAST.CDS.792

2. N-Formimino-L-glutamate formiminohydrolase, EC 3.5.3.8
   L-Glutamate + Formamide -> H2O + N-Formimino-L-glutamate  (cytosol_0)
   Genes: Lelliottia_amnigena_S3_bc3__testmultiplegenomes.RAST.CDS.3868

3. 1 5 phospho D ribosyl ATP diphosphate phospho alpha D ribosyl transferase, EC 2.4.2.17
   ATP + PRPP -> PPi + H+ + Phosphoribosyl-ATP  (cytosol_0)
   Genes: Lelliottia_amnigena_S3_bc3__testmultiplegenomes.RAST.CDS.790

4. Phosphoribosyl-ATP pyrophosphohydrolase, EC 3.6.1.31
   H2O + Phosphoribosyl-ATP -> PPi + 2 H+ + Phosphoribosyl-AMP  (cytosol_0)
   Genes: Lelliottia_amnigena_S3_bc3__testmultiplegenomes.RAST.CDS.797

5. 1-(5-phospho-D-ribosyl)-AMP 1,6-hydrolase, EC 3.5.4.19
   H2O + Phosphoribosyl-AMP <-> phosphoribosylformiminoaicar-phosphate  (cytosol_0)
   Genes: Lelliottia_amnigena_S3_bc3__testmultiplegenomes.RAST.CDS.797

6. N 5 Phospho D ribosylformimino 5 amino 1 5 phospho D ribosyl 4 imidazolecarboxamide ketol isomerase, EC 5.3.1.16
   H+ + phosphoribosylformiminoaicar-phosphate <-> phosphoribulosylformimino-AICAR-phosphate  (cytosol_0)
   Genes: Lelliottia_amnigena_S3_bc3__testmultiplegenomes.RAST.CDS.795

7. Imidazole-glycerol-3-phosphate synthase, EC 2.4.2.-, 4.1.3.-, 4.3.2.10
   L-Glutamine + phosphoribulosylformimino-AICAR-phosphate -> L-Glutamate + 2 H+ + D-erythro-imidazol-glycerol-phosphate + AICAR  (cytosol_0)
   Genes: Lelliottia_amnigena_S3_bc3__testmultiplegenomes.RAST.CDS.794 or Lelliottia_amnigena_S3_bc3__testmultiplegenomes.RAST.CDS.796

8. D-erythro-1-(Imidazol-4-yl)glycerol 3-phosphate hydro-lyase, EC 4.2.1.19
   D-erythro-imidazol-glycerol-phosphate -> H2O + imidazole acetol-phosphate  (cytosol_0)
   Genes: Lelliottia_amnigena_S3_bc3__testmultiplegenomes.RAST.CDS.793

9. L-Histidinol-phosphate phosphohydrolase, EC 3.1.3.15
   H2O + L-histidinol-phosphate -> Phosphate + L-Histidinol  (cytosol_0)
   Genes: Lelliottia_amnigena_S3_bc3__testmultiplegenomes.RAST.CDS.793

10. L-Histidinol:NAD+ oxidoreductase, EC 1.1.1.23
   NAD + L-Histidinol <-> NADH + H+ + L-Histidinal  (cytosol_0)
   Genes: Lelliottia_amnigena_S3_bc3__testmultiplegenomes.RAST.CDS.791

11. L-Histidinal:NAD+ oxidoreductase, EC 1.1.1.23
   H2O + NAD + L-Histidinal -> NADH + 2 H+ + L-Histidine  (cytosol_0)
   Genes: Lelliottia_amnigena_S3_bc3__testmultiplegenomes.RAST.CDS.791

12. L histidine ammonia lyase urocanate forming, EC 4.3.1.3
   L-Histidine -> NH3 + Urocanate  (cytosol_0)
   Genes: Lelliottia_amnigena_S3_bc3__testmultiplegenomes.RAST.CDS.3871

13. 4,5-Dihydro-4-oxo-5-imidazolepropanoate hydro-lyase, EC 4.2.1.49
   H+ + 4-Imidazolone-5-propanoate <-> H2O + Urocanate  (cytosol_0)
   Genes: Lelliottia_amnigena_S3_bc3__testmultiplegenomes.RAST.CDS.3870

14. 4-imidazolone-5-propanoate amidohydrolase, EC 3.5.2.7
   H2O + H+ + 4-Imidazolone-5-propanoate -> N-Formimino-L-glutamate  (cytosol_0)
   Genes: Lelliottia_amnigena_S3_bc3__testmultiplegenomes.RAST.CDS.3867

Subsystem: Histidine metabolism